Acarbose and validamycin biosynthesis - Allomeiothermus silvanus
KEGG pathway msv00525
Organism: Allomeiothermus silvanus (Prokaryotes > Bacteria > Deinococcota > Allomeiothermus)
Projected from a reference pathway through KEGG orthologs, so not all of it need apply to this organism.
Class: Metabolism > Biosynthesis of other secondary metabolites

Reactions
* D-Glucose 1-phosphate => dTDP-glucose. dTTP + D-Glucose 1-phosphate <=> Diphosphate + dTDP-glucose (R02328, EC 2.7.7.24). Catalysed by glucose-1-phosphate thymidylyltransferase: Mesil_2754, Mesil_2794.
* dTDP-glucose => dTDP-4-oxo-6-deoxy-D-glucose. dTDP-glucose <=> dTDP-4-oxo-6-deoxy-D-glucose + H2O (R06513, EC 4.2.1.46). Catalysed by dTDP-glucose 4,6-dehydratase: Mesil_2751.

Compounds on the reference map, across all species
D-Glucose 1-phosphate; dTDP-glucose; dTDP-4-amino-4,6-dideoxy-D-glucose; Acarbose; dTDP-4-oxo-6-deoxy-D-glucose; Validamycin A; 2-epi-5-epi-Valiolone; 2-epi-5-epi-Valiolone 7-phosphate; 5-epi-Valiolone 7-phosphate; 5-epi-Valiolone; 2-Keto-5-epi-valiolone; Valienone; Valienone 7-phosphate; Salbostatin; Cetoniacytone A; Validoxylamine A; alpha-D-Sedoheptulopyranose 7-phosphate; Acarbose 7IV-phosphate; 5-epi-Valiolol 7-phosphate; 1-epi-Valienol 7-phosphate; 1,7-Diphospho-1-epi-valienol; NDP-1-epi-valienol 7-phosphate; dTDP-acarviose-7-phosphate; 1-epi-Valienol 1-phosphate; NDP-1-epi-valienol; Salbostatin 6'-phosphate; Validamine 7-phosphate; Validone 7-phosphate; Validoxylamine A 7'-phosphate; 2-Amino-5-epi-valiolone; 2-Aminovalienone; Cetoniacytone B; Validamycin B; Valienol 1-phosphate; GDP-valienol; Valienol 7-phosphate

Related pathways
* Pentose phosphate pathway; Amino sugar and nucleotide sugar metabolism
